Organism: Gemmata obscuriglobus. Proteins placed by automatic annotation (unreviewed entries).

Sub-pathway: pyridoxine 5'-phosphate from D-erythrose 4-phosphate
Step 5 of 5: pyridoxine 5'-phosphate synthase (EC 2.6.99.2). Genes: pdxJ (C1280_30665, A0A2Z3HD82)
  3-amino-2-oxopropyl phosphate + 1-deoxy-D-xylulose 5-phosphate = pyridoxine 5'-phosphate + phosphate + 2 H2O + H(+) [RHEA:15265]

Pathway: pyridoxine 5'-phosphate biosynthesis (cofactor biosynthesis) in Gemmata obscuriglobus.
